superpathway of polyamine biosynthesis II

Organism: Zea mays Ky21
Source: MaizeGDB_E2P2_Ky21 E2P2 pathway table (computationally predicted pathway/genome database)

Reactions in order:
[putrescine biosynthesis II]
1. L-arginine + H+ => agmatine + CO2 (EC 4.1.1.19; ARGDECARBOX-RXN; location: periplasm (sensu Gram-negative Bacteria), cytosol)
   enzyme: arginine decarboxylase, encoded by Zm00031ab035680, Zm00031ab066900, Zm00031ab192510, Zm00031ab368200, Zm00031ab372040, Zm00031ab392880
2. H2O + agmatine => ammonium + N-carbamoylputrescine (EC 3.5.3.12; AGMATINE-DEIMINASE-RXN)
   enzyme: agmatine deiminase, encoded by Zm00031ab442400
3. 2 H+ + N-carbamoylputrescine + H2O => putrescine + CO2 + ammonium (EC 3.5.1.53; N-CARBAMOYLPUTRESCINE-AMIDASE-RXN)
   enzyme: N-carbamoylputrescine amidase, encoded by Zm00031ab252990
[putrescine biosynthesis III]
4. H2O + L-arginine => urea + L-ornithine (EC 3.5.3.1; ARGINASE-RXN)
   enzyme: arginase, encoded by Zm00031ab436330
5. L-ornithine + H+ => putrescine + CO2 (EC 4.1.1.17; ORNDECARBOX-RXN)
   enzyme: ornithine decarboxylase, encoded by Zm00031ab117970, Zm00031ab333030, Zm00031ab345280
[spermidine biosynthesis I]
6. S-adenosyl-L-methionine + H+ => S-adenosyl 3-(methylsulfanyl)propylamine + CO2 (EC 4.1.1.50; SAMDECARB-RXN)
   enzyme: adenosylmethionine decarboxylase, encoded by Zm00031ab081390, Zm00031ab105390, Zm00031ab118790, Zm00031ab191400, Zm00031ab326500, Zm00031ab326510, Zm00031ab443650
7. putrescine + S-adenosyl 3-(methylsulfanyl)propylamine => H+ + spermidine + S-methyl-5'-thioadenosine (EC 2.5.1.16; SPERMIDINESYN-RXN)
   enzyme: spermidine synthase, encoded by Zm00031ab098790, Zm00031ab212290, Zm00031ab239450, Zm00031ab317610, Zm00031ab359680
8. spermidine + S-adenosyl 3-(methylsulfanyl)propylamine => H+ + spermine + S-methyl-5'-thioadenosine (EC 2.5.1.22; SPERMINE-SYNTHASE-RXN)
   enzyme: spermine synthase, encoded by Zm00031ab212290, Zm00031ab239450, Zm00031ab398060

Genes (25): Zm00031ab035680, Zm00031ab066900, Zm00031ab192510, Zm00031ab368200, Zm00031ab372040, Zm00031ab392880, Zm00031ab442400, Zm00031ab252990, Zm00031ab436330, Zm00031ab117970, Zm00031ab333030, Zm00031ab345280, Zm00031ab081390, Zm00031ab105390, Zm00031ab118790, Zm00031ab191400, Zm00031ab326500, Zm00031ab326510, Zm00031ab443650, Zm00031ab098790, Zm00031ab212290, Zm00031ab239450, Zm00031ab317610, Zm00031ab359680, Zm00031ab398060

Identifier: POLYAMINSYN3-PWY
Synonyms: polyamn
Pathway class: Amide, Amidine, Amine, and Polyamine Biosynthesis
Sub-pathways: spermidine biosynthesis I; putrescine biosynthesis III; putrescine biosynthesis II
Evidence in the reference record: computational

Summary (from the reference record of this pathway):
The polyamines (the most common of which are putrescine, spermidine, and spermine) are a group of positively charged organic polycations that are involved in many biological processes, including binding to nucleic acids, stabilizing membranes, and stimulating several enzymes [PMID 3157043, 4873311, 1409623, 2185470]. While it is clear that polyamines are essential for normal cell growth, we still do not fully understand their specific molecular functions in vivo [PMID 3157043]. putrescine and spermidine are found in all life forms, and spermine is found mostly in eukaryotes. In plants, the biosynthesis of polyamines proceeds through N-carbamoylputrescine. The enzyme involved in reaction from N-carbamoylputrescine to putrescine has recently been described [PMID 12435743].
